Pathway: Ubiquinone and other terpenoid-quinone biosynthesis - Lacticaseibacillus rhamnosus GG
KEGG pathway lrh00130
Organism: Lacticaseibacillus rhamnosus GG (Prokaryotes > Bacteria > Bacilli > Lacticaseibacillus)
The steps and any description are KEGG's general ones. This genome's genes are matched to them by orthology.
Class: Metabolism > Metabolism of cofactors and vitamins

Reactions
* (1R,6R)-6-Hydroxy-2-succinylcyclohexa-2,4-diene-1-carboxylate => 2-Succinylbenzoate. 2-Succinylbenzoate + H2O <=> (1R,6R)-6-Hydroxy-2-succinylcyclohexa-2,4-diene-1-carboxylate (R04031, EC 4.2.1.113). Catalysed by o-succinylbenzoate synthase: menC (LGG_00433).
* 1,4-Dihydroxy-2-naphthoate + all-trans-Polyprenyl diphosphate => Demethylmenaquinol. all-trans-Polyprenyl diphosphate + 1,4-Dihydroxy-2-naphthoate <=> Demethylmenaquinol + Diphosphate + CO2 (R10757, EC 2.5.1.74). Catalysed by 1,4-dihydroxy-2-naphthoate polyprenyltransferase: menA (LGG_02181).
